L-phenylalanine degradation in Botryosphaeria dothidea

Class: Amino-acid degradation. Proteins placed by automatic annotation (unreviewed entries).

Sub-pathway: acetoacetate and fumarate from L-phenylalanine
Step 6 of 6: fumarylacetoacetase (EC 3.7.1.2). Genes: GTA08_BOTSDO00872 (A0A8H4J679), GTA08_BOTSDO11171 (A0A8H4MZU0), GTA08_BOTSDO06978 (A0A8H4N7W4), GTA08_BOTSDO05479 (A0A8H4N881)
  4-fumarylacetoacetate + H2O = acetoacetate + fumarate + H(+) [RHEA:10244]

Not placed at a step:
Other members. Genes: GTA08_BOTSDO00195 (A0A8H4J636), GTA08_BOTSDO06534 (A0A8H4N482), GTA08_BOTSDO05480 (A0A8H4N958)
